Organism: Homo sapiens
Evidence: text mining, prediction, high-throughput screens or automatic expansion of pathway diagrams; not curated as such by hand

Text-mined or predicted regulation:
EGF (Pro-epidermal growth factor) acts on [this gene product] [BEL-Large-Corpus; PMID 17081983]
Transcription factors without a cited paper, each regulates transcription of [this gene product]: ARID3A, BACH1, DUX4, FOXJ2, GLYR1, GTF2B, HHEX, IRF2, KLF1, MBD1, RXRA, SNAPC4, TCF7L2, TGIF2, ZFX, ZNF384 [ReMap, DoRothEA confidence D]; CEBPA, E2F4, EGR1, ETS1, FOS, FOXA1, GATA2, GATA3, HNF4A, TFAP2C [PAZAR, DoRothEA confidence D]; CTCF [ARACNe-GTEx, ENCODE-proximal, PAZAR, DoRothEA confidence D]; E2F1, RUNX1 [JASPAR, PAZAR, DoRothEA confidence C]; FOXP1 [JASPAR, PAZAR, ReMap, DoRothEA confidence B]; HBP1 [ARACNe-GTEx, ReMap, DoRothEA confidence C]; HNF4G, IRF3, MYC, RAD21, TAF1, TCF4, ZNF274 [ENCODE-proximal]; STAT1 [HOCOMOCO, JASPAR, PAZAR, DoRothEA confidence C]
Phosphorylation at Ser357 by EGF [BEL-Large-Corpus; PMID 17081983]
Phosphorylation at Ser1387 by EGF [BEL-Large-Corpus; PMID 17081983]
Phosphorylation at Ser1395 by EGF [BEL-Large-Corpus; PMID 17081983]

Target: HECTD1
Identifier: Q9ULT8
Protein name: E3 ubiquitin-protein ligase HECTD1